Organism: Aspergillus fumigatus A1163. Proteins placed by automatic annotation (unreviewed entries).

Member: 4-hydroxybenzoate polyprenyltransferase (EC 2.5.1.39). Genes: AFUB_063070 (B0Y5E0), AFUB_073190 (B0Y7B1)
  an all-trans-polyprenyl diphosphate + 4-hydroxybenzoate = a 4-hydroxy-3-(all-trans-polyprenyl)benzoate + diphosphate [RHEA:44504]
Other members. Genes: AFUB_000770 (B0XM36), AFUB_084190 (B0YAC5)

Pathway: terpenoid biosynthesis (secondary metabolite biosynthesis) in Aspergillus fumigatus A1163.
